Organism: Catenisphaera adipataccumulans. Proteins placed by automatic annotation (unreviewed entries).

Sub-pathway: (S)-tetrahydrodipicolinate from L-aspartate
Step 1 of 4: aspartate kinase (EC 2.7.2.4). Genes: HNQ47_000968 (A0A7W8FVB4)
  L-aspartate + ATP = 4-phospho-L-aspartate + ADP [RHEA:23776]
Step 2 of 4: aspartate-semialdehyde dehydrogenase (EC 1.2.1.11). Genes: asd (HNQ47_000969, A0A7W8FUV3)
  L-aspartate 4-semialdehyde + phosphate + NADP(+) = 4-phospho-L-aspartate + NADPH + H(+) [RHEA:24284]
Step 3 of 4: 4-hydroxy-tetrahydrodipicolinate synthase (EC 4.3.3.7). Genes: dapA (HNQ47_000853, A0A7W8CWF6)
  L-aspartate 4-semialdehyde + pyruvate = (2S,4S)-4-hydroxy-2,3,4,5-tetrahydrodipicolinate + H2O + H(+) [RHEA:34171]
Step 4 of 4: 4-hydroxy-tetrahydrodipicolinate reductase (EC 1.17.1.8). Genes: dapB (HNQ47_000852, A0A7W8CWC9)
  (S)-2,3,4,5-tetrahydrodipicolinate + NADP(+) + H2O = (2S,4S)-4-hydroxy-2,3,4,5-tetrahydrodipicolinate + NADPH + H(+) [RHEA:35331]
  (S)-2,3,4,5-tetrahydrodipicolinate + NAD(+) + H2O = (2S,4S)-4-hydroxy-2,3,4,5-tetrahydrodipicolinate + NADH + H(+) [RHEA:35323]

Sub-pathway: LL-2,6-diaminopimelate from (S)-tetrahydrodipicolinate (aminotransferase route)
Step 1 of 1: LL-diaminopimelate aminotransferase (EC 2.6.1.83). Genes: HNQ47_000062 (A0A7W8CX70)
  (2S,6S)-2,6-diaminopimelate + 2-oxoglutarate = (S)-2,3,4,5-tetrahydrodipicolinate + L-glutamate + H2O + H(+) [RHEA:23988]

Sub-pathway: DL-2,6-diaminopimelate from LL-2,6-diaminopimelate
Step 1 of 1: diaminopimelate epimerase (EC 5.1.1.7). Genes: dapF (HNQ47_001183, A0A7W8CWZ8), dapF (HNQ47_000063, A0A7W8CY23)
  (2S,6S)-2,6-diaminopimelate = meso-2,6-diaminopimelate [RHEA:15393]

Sub-pathway: L-lysine from DL-2,6-diaminopimelate
Step 1 of 1: diaminopimelate decarboxylase (EC 4.1.1.20). Genes: lysA (HNQ47_000854, A0A7W8CXQ8)
  meso-2,6-diaminopimelate + H(+) = L-lysine + CO2 [RHEA:15101]

Pathway: L-lysine biosynthesis via DAP pathway (amino-acid biosynthesis) in Catenisphaera adipataccumulans.
